L-histidine biosynthesis in Acetomicrobium thermoterrenum DSM 13490

Class: Amino-acid biosynthesis. Proteins placed by automatic annotation (unreviewed entries).

Sub-pathway: L-histidine from 5-phospho-alpha-D-ribose 1-diphosphate
Step 1 of 9: ATP phosphoribosyltransferase (EC 2.4.2.17). Genes: SAMN03080603_00183 (A0A1H3DK14)
  1-(5-phospho-beta-D-ribosyl)-ATP + diphosphate = 5-phospho-alpha-D-ribose 1-diphosphate + ATP [RHEA:18473]
Step 3 of 9: phosphoribosyl-AMP cyclohydrolase (EC 3.5.4.19); phosphoribosyl-ATP diphosphatase (EC 3.6.1.31). Genes: hisI (SAMN03080603_00178, A0A1H3DJX4)
  1-(5-phospho-beta-D-ribosyl)-5'-AMP + H2O = 1-(5-phospho-beta-D-ribosyl)-5-[(5-phospho-beta-D-ribosylamino)methylideneamino]imidazole-4-carboxamide [RHEA:20049]
  1-(5-phospho-beta-D-ribosyl)-ATP + H2O = 1-(5-phospho-beta-D-ribosyl)-5'-AMP + diphosphate + H(+) [RHEA:22828]
Step 4 of 9: 1-(5-phosphoribosyl)-5-[(5-phosphoribosylamino)methylideneamino]imidazole-4-carboxamide isomerase (EC 5.3.1.16). Genes: hisA (SAMN03080603_00180, A0A1H3DJR1)
  1-(5-phospho-beta-D-ribosyl)-5-[(5-phospho-beta-D-ribosylamino)methylideneamino]imidazole-4-carboxamide = 5-[(5-phospho-1-deoxy-D-ribulos-1-ylimino)methylamino]-1-(5-phospho-beta-D-ribosyl)imidazole-4-carboxamide [RHEA:15469]
Step 5 of 9: imidazole glycerol-phosphate synthase (EC 4.3.2.10). Genes: hisF (SAMN03080603_00179, A0A1H3DJF0)
  5-[(5-phospho-1-deoxy-D-ribulos-1-ylimino)methylamino]-1-(5-phospho-beta-D-ribosyl)imidazole-4-carboxamide + L-glutamine = D-erythro-1-(imidazol-4-yl)glycerol 3-phosphate + 5-amino-1-(5-phospho-beta-D-ribosyl)imidazole-4-carboxamide + L-glutamate + H(+) [RHEA:24793]
Step 5 of 9: imidazole glycerol-phosphate synthase (EC 4.3.2.10); glutaminase (EC 3.5.1.2). Genes: SAMN03080603_00181 (A0A1H3DJL9)
  5-[(5-phospho-1-deoxy-D-ribulos-1-ylimino)methylamino]-1-(5-phospho-beta-D-ribosyl)imidazole-4-carboxamide + L-glutamine = D-erythro-1-(imidazol-4-yl)glycerol 3-phosphate + 5-amino-1-(5-phospho-beta-D-ribosyl)imidazole-4-carboxamide + L-glutamate + H(+) [RHEA:24793]
  L-glutamine + H2O = L-glutamate + NH4(+) [RHEA:15889]
Step 6 of 9: imidazoleglycerol-phosphate dehydratase (EC 4.2.1.19). Genes: hisB (SAMN03080603_00182, A0A1H3DKR0)
  D-erythro-1-(imidazol-4-yl)glycerol 3-phosphate = 3-(imidazol-4-yl)-2-oxopropyl phosphate + H2O [RHEA:11040]
Step 7 of 9: histidinol-phosphate transaminase (EC 2.6.1.9). Genes: hisC (SAMN03080603_01583, A0A1H3GMZ5)
  L-histidinol phosphate + 2-oxoglutarate = 3-(imidazol-4-yl)-2-oxopropyl phosphate + L-glutamate [RHEA:23744]
